Molybdopterin biosynthesis in Actinomadura darangshiensis

Class: Cofactor biosynthesis. Proteins placed by automatic annotation (unreviewed entries).

Member: molybdopterin molybdotransferase (EC 2.10.1.1). Genes: E1293_21025 (A0A4R5B7B7)
  adenylyl-molybdopterin + molybdate = Mo-molybdopterin + AMP + H(+) [RHEA:35047]
Member: GTP 3',8-cyclase (EC 4.1.99.22). Genes: moaA (E1293_29015, A0A4R5AP66)
  GTP + AH2 + S-adenosyl-L-methionine = (8S)-3',8-cyclo-7,8-dihydroguanosine 5'-triphosphate + 5'-deoxyadenosine + L-methionine + A + H(+) [RHEA:49576]
Member: cyclic pyranopterin monophosphate synthase (EC 4.6.1.17). Genes: moaC (E1293_21030, A0A4R5B641)
  (8S)-3',8-cyclo-7,8-dihydroguanosine 5'-triphosphate = cyclic pyranopterin phosphate + diphosphate [RHEA:49580]
